Pathway: Valine, leucine and isoleucine biosynthesis - Dyella thiooxydans
KEGG pathway dtx00290
Organism: Dyella thiooxydans (Prokaryotes > Bacteria > other Gammaproteobacteria > Dyella)
Projected from a reference pathway through KEGG orthologs, so not all of it need apply to this organism.
Class: Metabolism > Amino acid metabolism

## Valine/isoleucine biosynthesis, pyruvate => valine / 2-oxobutanoate => isoleucine (module M00019, complete in this genome)
1) Pyruvate => (S)-2-Acetolactate. (S)-2-Acetolactate + CO2 <=> 2 Pyruvate (R00226, EC 2.2.1.6). Catalysed by acetolactate synthase I/II/III large subunit: ATSB10_10130, ATSB10_31170; acetolactate synthase I/III small subunit: ATSB10_31160.
2) (S)-2-Acetolactate <=> 3-Hydroxy-3-methyl-2-oxobutanoic acid (R05071, EC 1.1.1.86). Catalysed by ketol-acid reductoisomerase: ATSB10_31180.
3) 3-Hydroxy-3-methyl-2-oxobutanoic acid <=> (R)-2,3-Dihydroxy-3-methylbutanoate. (R)-2,3-Dihydroxy-3-methylbutanoate + NADP+ <=> 3-Hydroxy-3-methyl-2-oxobutanoic acid + NADPH + H+ (R04440, EC 1.1.1.86). Catalysed by ketol-acid reductoisomerase: ATSB10_31180.
* Alternative to steps 2-3: (S)-2-Acetolactate => (R)-2,3-Dihydroxy-3-methylbutanoate. (R)-2,3-Dihydroxy-3-methylbutanoate + NADP+ <=> (S)-2-Acetolactate + NADPH + H+ (R04439, EC 1.1.1.86). Catalysed by ketol-acid reductoisomerase: ATSB10_31180.
4) (R)-2,3-Dihydroxy-3-methylbutanoate => 3-Methyl-2-oxobutanoic acid. (R)-2,3-Dihydroxy-3-methylbutanoate <=> 3-Methyl-2-oxobutanoic acid + H2O (R04441, EC 4.2.1.9). Catalysed by dihydroxy-acid dehydratase: ATSB10_31190.
5) 3-Methyl-2-oxobutanoic acid => L-Valine. L-Valine + 2-Oxoglutarate <=> 3-Methyl-2-oxobutanoic acid + L-Glutamate (R01214, EC 2.6.1.42). Catalysed by branched-chain amino acid aminotransferase: ATSB10_23460, ATSB10_31230.
6) New starting compound: 2-Oxobutanoate => (S)-2-Aceto-2-hydroxybutanoate. Pyruvate + 2-Oxobutanoate <=> (S)-2-Aceto-2-hydroxybutanoate + CO2 (R08648, EC 2.2.1.6). Catalysed by acetolactate synthase I/II/III large subunit: ATSB10_10130, ATSB10_31170; acetolactate synthase I/III small subunit: ATSB10_31160.
7) (S)-2-Aceto-2-hydroxybutanoate <=> (R)-3-Hydroxy-3-methyl-2-oxopentanoate (R05069, EC 1.1.1.86). Catalysed by ketol-acid reductoisomerase: ATSB10_31180.
8) (R)-3-Hydroxy-3-methyl-2-oxopentanoate <=> (R)-2,3-Dihydroxy-3-methylpentanoate. (R)-2,3-Dihydroxy-3-methylpentanoate + NADP+ <=> (R)-3-Hydroxy-3-methyl-2-oxopentanoate + NADPH + H+ (R05068, EC 1.1.1.86). Catalysed by ketol-acid reductoisomerase: ATSB10_31180.
9) (R)-2,3-Dihydroxy-3-methylpentanoate => (S)-3-Methyl-2-oxopentanoic acid. (R)-2,3-Dihydroxy-3-methylpentanoate <=> (S)-3-Methyl-2-oxopentanoic acid + H2O (R05070, EC 4.2.1.9). Catalysed by dihydroxy-acid dehydratase: ATSB10_31190.
10) (S)-3-Methyl-2-oxopentanoic acid => L-Isoleucine. L-Isoleucine + 2-Oxoglutarate <=> (S)-3-Methyl-2-oxopentanoic acid + L-Glutamate (R02199, EC 2.6.1.42). Catalysed by branched-chain amino acid aminotransferase: ATSB10_23460, ATSB10_31230.

## Leucine biosynthesis, 2-oxoisovalerate => 2-oxoisocaproate (module M00432, complete in this genome)
1) 3-Methyl-2-oxobutanoic acid + Acetyl-CoA => alpha-Isopropylmalate. alpha-Isopropylmalate + CoA <=> Acetyl-CoA + 3-Methyl-2-oxobutanoic acid + H2O (R01213, EC 2.3.3.13). Catalysed by 2-isopropylmalate synthase: ATSB10_31240.
2) alpha-Isopropylmalate <=> (2R,3S)-3-Isopropylmalate. alpha-Isopropylmalate <=> 2-Isopropylmaleate + H2O (R03968, EC 4.2.1.33). Catalysed by 3-isopropylmalate/(R)-2-methylmalate dehydratase large subunit: ATSB10_31220; 3-isopropylmalate/(R)-2-methylmalate dehydratase small subunit: ATSB10_31210. Then: (2R,3S)-3-Isopropylmalate <=> 2-Isopropylmaleate + H2O (R04001, EC 4.2.1.33). Catalysed by 3-isopropylmalate/(R)-2-methylmalate dehydratase large subunit: ATSB10_31220; 3-isopropylmalate/(R)-2-methylmalate dehydratase small subunit: ATSB10_31210.
3) (2R,3S)-3-Isopropylmalate => 4-Methyl-2-oxopentanoate. (2R,3S)-3-Isopropylmalate + NAD+ <=> (2S)-2-Isopropyl-3-oxosuccinate + NADH + H+ (R04426, EC 1.1.1.85). Catalysed by 3-isopropylmalate dehydrogenase: ATSB10_31200. Then: 4-Methyl-2-oxopentanoate + CO2 <=> (2S)-2-Isopropyl-3-oxosuccinate (R01652). Non-enzymatic.

## Isoleucine biosynthesis, pyruvate => 2-oxobutanoate (module M00535, partly present)
1) Pyruvate => (R)-2-Methylmalate. Reaction R07399. No gene is listed for this step.
2) (R)-2-Methylmalate => 2-Methylmaleate. (R)-2-Methylmalate <=> 2-Methylmaleate + H2O (R03896, EC 4.2.1.35). Catalysed by 3-isopropylmalate/(R)-2-methylmalate dehydratase large subunit: ATSB10_31220; 3-isopropylmalate/(R)-2-methylmalate dehydratase small subunit: ATSB10_31210.
3) 2-Methylmaleate => D-erythro-3-Methylmalate. 2-Methylmaleate + H2O <=> D-erythro-3-Methylmalate (R03898, EC 4.2.1.35). Catalysed by 3-isopropylmalate/(R)-2-methylmalate dehydratase large subunit: ATSB10_31220; 3-isopropylmalate/(R)-2-methylmalate dehydratase small subunit: ATSB10_31210.
4) D-erythro-3-Methylmalate => 2-Oxobutanoate. 2-Oxobutanoate + CO2 + NADH + H+ <=> D-erythro-3-Methylmalate + NAD+ (R00994, EC 1.1.1.85). Catalysed by 3-isopropylmalate dehydrogenase: ATSB10_31200.

## Further reactions
* L-Threonine => 2-Oxobutanoate. L-Threonine <=> 2-Oxobutanoate + Ammonia (R00996, EC 4.3.1.19). Catalysed by threonine dehydratase: ATSB10_30970, ATSB10_31150.
* 3-Methyl-2-oxobutanoic acid <=> L-Valine. L-Valine + Pyruvate <=> 3-Methyl-2-oxobutanoic acid + L-Alanine (R01215, EC 2.6.1.66). Catalysed by alanine-synthesizing transaminase: ATSB10_25020.
* 3-Methyl-2-oxobutanoic acid => L-Valine. L-Valine + H2O + NAD+ <=> 3-Methyl-2-oxobutanoic acid + Ammonia + NADH + H+ (R01434, EC 1.4.1.9). Catalysed by leucine dehydrogenase: ATSB10_15200.
* (S)-3-Methyl-2-oxopentanoic acid => L-Isoleucine. L-Isoleucine + NAD+ + H2O <=> (S)-3-Methyl-2-oxopentanoic acid + Ammonia + NADH + H+ (R02196, EC 1.4.1.9). Catalysed by leucine dehydrogenase: ATSB10_15200.
* L-Leucine <=> 4-Methyl-2-oxopentanoate. L-Leucine + H2O + NAD+ <=> 4-Methyl-2-oxopentanoate + Ammonia + NADH + H+ (R01088, EC 1.4.1.9). Catalysed by leucine dehydrogenase: ATSB10_15200.
* L-Leucine <=> 4-Methyl-2-oxopentanoate. L-Leucine + 2-Oxoglutarate <=> 4-Methyl-2-oxopentanoate + L-Glutamate (R01090, EC 2.6.1.42). Catalysed by branched-chain amino acid aminotransferase: ATSB10_23460, ATSB10_31230.

## Modules complete in this genome
* Valine/isoleucine biosynthesis, pyruvate => valine / 2-oxobutanoate => isoleucine (M00019)
* Isoleucine biosynthesis, threonine => 2-oxobutanoate => isoleucine (M00570)
* Leucine biosynthesis, 2-oxoisovalerate => 2-oxoisocaproate (M00432)
